MapMan bin: Solute transport > primary active transport > P-type ATPase superfamily > P1 family
Species: Oryza sativa ssp. japonica
Database: MapMan bin assignment (PLAZA 5.0)
Identifier: 24.1.2.1
Parent bin: Solute transport > primary active transport > P-type ATPase superfamily
Child terms with annotated genes: Solute transport > primary active transport > P-type ATPase superfamily > P1 family > P1B-type heavy metal cation-transporting ATPase (HMA) (9)

Solute transport > primary active transport > P-type ATPase superfamily > P1 family > P1B-type heavy metal cation-transporting ATPase (HMA) (9):
- LOC4328448 (cation-transporting ATPase HMA5-like)
- LOC4328616 (copper-transporting ATPase HMA4-like)
- LOC4331814 (copper-transporting ATPase PAA2, chloroplastic)
- LOC4336625 (copper-transporting ATPase HMA5-like)
- LOC4341778 (cation-transporting ATPase HMA5-like)
- LOC4341902 (probable cadmium/zinc-transporting ATPase HMA1, chloroplastic)
- LOC4341965 (cadmium/zinc-transporting ATPase HMA2-like)
- LOC4342783 (cadmium/zinc-transporting ATPase HMA3-like)
- LOC4345883 (copper-transporting ATPase PAA1, chloroplastic)
